67827.25 (emmamglass/ProbioticsAndWomensHealth): Taurine and hypotaurine metabolism
Organism: Citrobacter werkmanii
4 reactions and 7 genes.
The model file names no subsystems; reactions are grouped by the subsystem or pathway that their identifiers have in BiGG, VMH, KEGG or MetaCyc, so a group may be only a fragment of its pathway.
Identifiers like cfd:CFNIH1_23030 are KEGG genes, often of other species, which seem to stand in for this genome's matching genes.

1. Acetate Kinase (Ec:2.7.2.1) (rxn34299_c), EC 2.7.2.15
   ATP + Acetate ⇌ Acetylphosphate + ADP  (cytosol)
   Genes: cfd:CFNIH1_23030

2. Acetyl-Coa:Phosphate Acetyltransferase (rxn34298_c), EC 2.3.1.8
   Phosphate + Acetyl-CoA ⇌ CoA + Acetylphosphate  (cytosol)
   Genes: cfd:CFNIH1_23035 or rtg:NCTC13098_06494 or cfd:CFNIH1_23695

3. Taurine, 2-oxoglutarate:O2 oxidoreductase (sulfite-forming) (rxn03630_c), EC 1.14.11.17
   Taurine + O2 + 2-Oxoglutarate → Aminoacetaldehyde + CO2 + Succinate + Sulfite  (cytosol)
   Genes: cfd:CFNIH1_11920 or eoc:CE10_0333

4. (5-L-Glutamyl)-Peptide:Taurine 5-Glutamyltransferase (rxn06025_c), EC 2.3.2.2
   (5-L-Glutamyl)-peptide + Taurine ⇌ 5-Glutamyl-taurine + Peptide  (cytosol)
   Genes: cie:AN232_05990